A KEGG organism pathway
Organism: Odocoileus virginianus (white-tailed deer) (Eukaryotes > Animals > Mammals > Artiodactyla)
Projected from a reference pathway through KEGG orthologs, so not all of it need apply to this organism.

Interactions and regulation (reference wiring, genes placed by orthology):
- Key: -> activation, -| inhibition, => induced expression, =| repressed expression, --- binding, -+- dissociation, ..> indirect effect, -/- lost interaction, ... state change.
- Triiodothyronine -| PRKAA1 group (PRKAA1, PRKAA2, PRKAB1, PRKAB2, PRKAG2, PRKAG1, PRKAG3) (indirect effect)
- PRKAA1 group -| L-Noradrenaline (indirect effect)
- L-Noradrenaline -> ADRB3
- ADRB3 -> GNAS/110145035 [GNAS]
- GNAS/110145035 [GNAS] -> ADCY1 group (ADCY1, ADCY2, ADCY3, ADCY4, ADCY5, ADCY6, ADCY7, ADCY8, ADCY9)
- ADCY1 group -> 3',5'-Cyclic AMP
- 3',5'-Cyclic AMP -> PRKACB/PRKACA
- PRKACB/PRKACA -> PLIN1; LIPE; CREB1 group (CREB1, CREB3L1, CREB3, CREB3L4, CREB3L3, CREB3L2, CREB5); KDM3A/KDM3B; MAP3K5 (phosphorylation)
- MAP3K5 -> MAP2K3 (phosphorylation)
- MAP2K3 -> MAPK14 group (MAPK14, MAPK13, MAPK11, MAPK12) (phosphorylation)
- MAPK14 group -> PPARGC1A; ATF2 (phosphorylation)
- PPARGC1A => UCP1
- ATF2 => PPARGC1A; FGF21; ZNF516; UCP1
- ZNF516 --- KDM1A
- KDM3A/KDM3B --- SMARCA2 group (SMARCA2, SMARCA4, SMARCB1, SMARCC2, SMARCC1, SMARCD3, SMARCD2, SMARCD1, SMARCE1, ACTB, ACTG1, ACTL6A, ACTL6B, ARID1A, ARID1B, DPF1, DPF3, 139035250 [SMARCD], 110122494 [ACTL6A]); PPARG
- KDM3A/KDM3B => UCP1
- SMARCA2 group --- PPARG
- CREB1 group => ZNF516; UCP1
- PLIN1 ..> LIPE
- Anandamide -> CNR1
- CNR1 -| ADCY1 group
- 2-Arachidonoylglycerol -> CNR1
- PRDM16 --- ZNF516; KDM1A
- Nicotine -| PRKAA1 group (indirect effect)
- Estradiol-17beta -| PRKAA1 group (indirect effect)
- 110139263 [BMP8] -| PRKAA1 group (indirect effect)
- Fatty acid -> UCP1
- FGF21 -> FGFR1
- FGFR1 -> FRS2
- FRS2 -> GRB2
- GRB2 -> SOS2/SOS1
- SOS2/SOS1 -> HRAS/KRAS/NRAS
- HRAS/KRAS/NRAS -> RPS6KA2 group (RPS6KA2, RPS6KA1, RPS6KA6, RPS6KA3) (indirect effect)
- RPS6KA2 group -| TSC1/TSC2 (phosphorylation)
- TSC1/TSC2 -| RHEB
- RHEB -> RPTOR; MTOR; MLST8
- MTOR --- MLST8
- MTOR -> RPS6KB2/RPS6KB1 (phosphorylation)
- RPS6KB2/RPS6KB1 -> RPS6 group (RPS6, 110129118 [RP-S6e], 139032453 [RP-S6e], 139035655 [RP-S6e]) (phosphorylation)
- RPS6 group => UCP1; FGF21
- RPTOR --- MTOR
- KLB --- FGFR1
- NPR1 -> 3',5'-Cyclic GMP
- AKT1S1 -| RPTOR; MTOR

Genes:
- SDHA (110139122): succinate dehydrogenase (ubiquinone) flavoprotein subunit [K00234; EC 1.3.5.1]
- SDHB (110127640): succinate dehydrogenase (ubiquinone) iron-sulfur subunit [K00235; EC 1.3.5.1]
- SDHC (110146305): succinate dehydrogenase (ubiquinone) cytochrome b560 subunit [K00236]
- SDHD (110130338): succinate dehydrogenase (ubiquinone) membrane anchor subunit [K00237]
- UQCRFS1 (110143366): ubiquinol-cytochrome c reductase iron-sulfur subunit [K00411; EC 7.1.1.8]
- CYTB (10322924): ubiquinol-cytochrome c reductase cytochrome b subunit [K00412]
- CYC1 (110131347): ubiquinol-cytochrome c reductase cytochrome c1 subunit [K00413]
- UQCRC1 (110152377): ubiquinol-cytochrome c reductase core subunit 1 [K00414]
- UQCRC2 (110140748): ubiquinol-cytochrome c reductase core subunit 2 [K00415]
- UQCRH (110127081): ubiquinol-cytochrome c reductase subunit 6 [K00416]
- 139035570: ubiquinol-cytochrome c reductase subunit 6 [K00416]
- UQCRB (110122194): cytochrome b-c1 complex subunit 7 [K00417]
- UQCRQ (110139607): ubiquinol-cytochrome c reductase subunit 8 [K00418]
- UQCR10 (110146337): ubiquinol-cytochrome c reductase subunit 9 [K00419]
- UQCR11 (110122556): ubiquinol-cytochrome c reductase subunit 10 [K00420]
- MGLL (110129617): acylglycerol lipase [K01054; EC 3.1.1.23]
- ACSL4 (110133002): long-chain-fatty-acid---CoA ligase [K01897; EC 6.2.1.3]
- ACSL5 (110133960): long-chain-fatty-acid---CoA ligase [K01897; EC 6.2.1.3]
- ACSL1 (110134457): long-chain-fatty-acid---CoA ligase [K01897; EC 6.2.1.3]
- ACSL3 (110141299): long-chain-fatty-acid---CoA ligase [K01897; EC 6.2.1.3]
- ACSL6 (110146219): long-chain-fatty-acid---CoA ligase [K01897; EC 6.2.1.3]
- ATP8 (10322916): F-type H+-transporting ATPase subunit 8 [K02125]
- ATP6 (10322917): F-type H+-transporting ATPase subunit a [K02126]
- ATP5PB (110134277): F-type H+-transporting ATPase subunit b [K02127]
- ATP5MC1 (110125456): F-type H+-transporting ATPase subunit c [K02128]
- ATP5MC2 (110138242): F-type H+-transporting ATPase subunit c [K02128]
- 110138497: F-type H+-transporting ATPase subunit c [K02128]
- ATP5MC3 (110151686): F-type H+-transporting ATPase subunit c [K02128]
- ATP5MF (110145133): F-type H+-transporting ATPase subunit f [K02130]
- ATP5PF (110136440): F-type H+-transporting ATPase subunit 6 [K02131]
- ATP5F1A (110123210): F-type H+-transporting ATPase subunit alpha [K02132]
- ATP5F1B (110131458): F-type H+-transporting ATPase subunit beta [K02133; EC 7.1.2.2]
- ATP5F1D (110135336): F-type H+-transporting ATPase subunit delta [K02134]
- ATP5F1E (110145030): ATP synthase subunit epsilon, mitochondrial [K02135]
- 110150525: ATP synthase subunit epsilon, mitochondrial [K02135]
- 139033002: LOW QUALITY PROTEIN: ATP synthase subunit epsilon, mitochondrial-like [K02135]
- ATP5F1C (110129237): F-type H+-transporting ATPase subunit gamma [K02136]
- ATP5PO (110136771): F-type H+-transporting ATPase subunit O [K02137]
- ATP5PD (110132417): F-type H+-transporting ATPase subunit d [K02138]
- 110148898: ATP synthase subunit g, mitochondrial [K02140]
- COX1 (10322926): cytochrome c oxidase subunit 1 [K02256; EC 7.1.1.9]
- COX10 (110127770): heme o synthase [K02257; EC 2.5.1.141]
- COX11 (110147203): cytochrome c oxidase assembly protein subunit 11 [K02258]
- COX15 (110139454): heme a synthase [K02259; EC 1.17.99.9]
- COX17 (110142591): cytochrome c oxidase assembly protein subunit 17 [K02260]
- COX3 (10322918): cytochrome c oxidase subunit 3 [K02262]
- COX4I1 (110141095): cytochrome c oxidase subunit 4 [K02263]
- COX4I2 (110152291): cytochrome c oxidase subunit 4 [K02263]
- COX5A (110124880): cytochrome c oxidase subunit 5a [K02264]
- COX5B (110145627): cytochrome c oxidase subunit 5b [K02265]
- COX6A2 (110137406): cytochrome c oxidase subunit 6a [K02266]
- COX6A1 (110142417): cytochrome c oxidase subunit 6a [K02266]
- COX6B1 (110123669): cytochrome c oxidase subunit 6b [K02267]
- 110126509: cytochrome c oxidase subunit 6b [K02267]
- COX6B2 (110134889): cytochrome c oxidase subunit 6b [K02267]
- 139032142: cytochrome c oxidase subunit 6b [K02267]
- COX6C (110151303): cytochrome c oxidase subunit 6c [K02268]
- COX7A2L (110123424): cytochrome c oxidase subunit 7a [K02270]
- COX7A1 (110123645): cytochrome c oxidase subunit 7a [K02270]
- COX7A2 (110142117): cytochrome c oxidase subunit 7a [K02270]
- COX7B (110130144): cytochrome c oxidase subunit 7b [K02271]
- COX7B2 (110135220): cytochrome c oxidase subunit 7b [K02271]
- 110135908: cytochrome c oxidase subunit 7b [K02271]
- COX7C (110147845): cytochrome c oxidase subunit 7c [K02272]
- COX8C (110126372): cytochrome c oxidase subunit 8 [K02273]
- 110126449: cytochrome c oxidase subunit 8 [K02273]
- COX8A (110133613): cytochrome c oxidase subunit 8 [K02273]
- HRAS (110149624): GTPase HRas [K02833]
- 110129118: small ribosomal subunit protein eS6 [K02991]
- RPS6 (110144197): small ribosomal subunit protein eS6 [K02991]
- 139032453: small ribosomal subunit protein eS6-like [K02991]
- 139035655: small ribosomal subunit protein eS6-like [K02991]
- SOS2 (110141951): son of sevenless [K03099]
- SOS1 (110144117): son of sevenless [K03099]
- ND1 (10322925): NADH-ubiquinone oxidoreductase chain 1 [K03878; EC 7.1.1.2]
- ND3 (10322919): NADH-ubiquinone oxidoreductase chain 3 [K03880; EC 7.1.1.2]
- ND4 (10322921): NADH-ubiquinone oxidoreductase chain 4 [K03881; EC 7.1.1.2]
- ND4L (10322920): NADH-ubiquinone oxidoreductase chain 4L [K03882; EC 7.1.1.2]
- ND5 (10322922): NADH-ubiquinone oxidoreductase chain 5 [K03883; EC 7.1.1.2]
- ND6 (10322923): NADH-ubiquinone oxidoreductase chain 6 [K03884; EC 7.1.1.2]
- NDUFS1 (110131579): NADH dehydrogenase (ubiquinone) Fe-S protein 1 [K03934; EC 7.1.1.2]
- NDUFS2 (110146298): NADH dehydrogenase (ubiquinone) Fe-S protein 2 [K03935; EC 7.1.1.2]
- NDUFS3 (110123040): NADH dehydrogenase (ubiquinone) Fe-S protein 3 [K03936; EC 7.1.1.2]
- NDUFS4 (110144187): NADH dehydrogenase (ubiquinone) Fe-S protein 4 [K03937]
- NDUFS5 (110139273): NADH dehydrogenase (ubiquinone) Fe-S protein 5 [K03938]
- NDUFS6 (110133098): NADH dehydrogenase (ubiquinone) Fe-S protein 6 [K03939]
- NDUFS7 (110122366): NADH dehydrogenase (ubiquinone) Fe-S protein 7 [K03940; EC 7.1.1.2]
- NDUFS8 (110129403): NADH dehydrogenase (ubiquinone) Fe-S protein 8 [K03941; EC 7.1.1.2]
- NDUFV1 (110129405): NADH dehydrogenase (ubiquinone) flavoprotein 1 [K03942; EC 7.1.1.2]
- NDUFV2 (110127689): NADH dehydrogenase (ubiquinone) flavoprotein 2 [K03943; EC 7.1.1.2]
- NDUFV3 (110136804): NADH dehydrogenase (ubiquinone) flavoprotein 3 [K03944]
- NDUFA1 (110133865): NADH dehydrogenase (ubiquinone) 1 alpha subcomplex subunit 1 [K03945]
- NDUFA2 (110129329): NADH dehydrogenase (ubiquinone) 1 alpha subcomplex subunit 2 [K03946]
- NDUFA3 (110138491): NADH dehydrogenase (ubiquinone) 1 alpha subcomplex subunit 3 [K03947]
- COXFA4 (110122579): NADH dehydrogenase (ubiquinone) 1 alpha subcomplex subunit 4 [K03948]
- COXFA4L2 (110127948): NADH dehydrogenase (ubiquinone) 1 alpha subcomplex subunit 4 [K03948]
- 139032349: NADH dehydrogenase (ubiquinone) 1 alpha subcomplex subunit 4 [K03948]
- NDUFA5 (110147775): NADH dehydrogenase (ubiquinone) 1 alpha subcomplex subunit 5 [K03949]
- 110149428: NADH dehydrogenase (ubiquinone) 1 alpha subcomplex subunit 5 [K03949]
- NDUFA6 (110126933): NADH dehydrogenase (ubiquinone) 1 alpha subcomplex subunit 6 [K03950]
- NDUFA7 (110140303): NADH dehydrogenase (ubiquinone) 1 alpha subcomplex subunit 7 [K03951]
- NDUFA8 (110146669): NADH dehydrogenase (ubiquinone) 1 alpha subcomplex subunit 8 [K03952]
- NDUFA9 (110122334): NADH dehydrogenase (ubiquinone) 1 alpha subcomplex subunit 9 [K03953]
- NDUFA10 (110141396): NADH dehydrogenase (ubiquinone) 1 alpha subcomplex subunit 10 [K03954]
- NDUFAB1 (110125187): NADH dehydrogenase (ubiquinone) 1 alpha/beta subcomplex 1, acyl-carrier protein [K03955]
- NDUFA11 (110131235): NADH dehydrogenase (ubiquinone) 1 alpha subcomplex subunit 11 [K03956]
- NDUFB1 (110126347): NADH dehydrogenase (ubiquinone) 1 beta subcomplex subunit 1 [K03957]
- NDUFB2 (110140780): NADH dehydrogenase (ubiquinone) 1 beta subcomplex subunit 2 [K03958]
- 110132801: NADH dehydrogenase (ubiquinone) 1 beta subcomplex subunit 3 [K03959]
- NDUFB4 (110149092): NADH dehydrogenase (ubiquinone) 1 beta subcomplex subunit 4 [K03960]
- NDUFB5 (110128418): NADH dehydrogenase (ubiquinone) 1 beta subcomplex subunit 5 [K03961]
- NDUFB6 (110128279): NADH dehydrogenase (ubiquinone) 1 beta subcomplex subunit 6 [K03962]
- 110130779: NADH dehydrogenase (ubiquinone) 1 beta subcomplex subunit 7 [K03963]
- NDUFB7 (110152839): NADH dehydrogenase (ubiquinone) 1 beta subcomplex subunit 7 [K03963]
- NDUFB8 (110122956): NADH dehydrogenase (ubiquinone) 1 beta subcomplex subunit 8 [K03964]
- 139037993: NADH dehydrogenase (ubiquinone) 1 beta subcomplex subunit 8 [K03964]
- NDUFB9 (110141198): NADH dehydrogenase (ubiquinone) 1 beta subcomplex subunit 9 [K03965]
- NDUFB10 (110132900): NADH dehydrogenase (ubiquinone) 1 beta subcomplex subunit 10 [K03966]
- NDUFC1 (110143393): NADH dehydrogenase (ubiquinone) 1 subunit C1 [K03967]
- NDUFC2 (110151726): NADH dehydrogenase (ubiquinone) 1 subunit C2 [K03968]
- ADRB3 (110126564): adrenergic receptor beta-3 [K04143]
- CNR1 (110128382): cannabinoid receptor 1 [K04277]
- PRKACB (110135917): protein kinase A [K04345; EC 2.7.11.11]
- PRKACA (110152813): protein kinase A [K04345; EC 2.7.11.11]
- FGFR1 (110126587): (RefSeq) fibroblast growth factor receptor 1 isoform X1 [K04362; EC 2.7.10.1]
- GRB2 (110132416): growth factor receptor-bound protein 2 [K04364]
- RPS6KA2 (110132520): ribosomal protein S6 kinase alpha-1/2/3/6 [K04373; EC 2.7.11.1]
- RPS6KA1 (110147599): ribosomal protein S6 kinase alpha-1/2/3/6 [K04373; EC 2.7.11.1]
- RPS6KA6 (110147945): ribosomal protein S6 kinase alpha-1/2/3/6 [K04373; EC 2.7.11.1]
- RPS6KA3 (110151136): ribosomal protein S6 kinase alpha-1/2/3/6 [K04373; EC 2.7.11.1]
- MAP3K5 (110140316): mitogen-activated protein kinase kinase kinase 5 [K04426; EC 2.7.11.25]
- MAP2K3 (110151006): mitogen-activated protein kinase kinase 3 [K04432; EC 2.7.12.2]
- MAPK14 (110126246): p38 MAP kinase [K04441; EC 2.7.11.24]
- MAPK13 (110126266): p38 MAP kinase [K04441; EC 2.7.11.24]
- MAPK11 (110130173): p38 MAP kinase [K04441; EC 2.7.11.24]
- MAPK12 (110130210): p38 MAP kinase [K04441; EC 2.7.11.24]
- ATF2 (110134495): cyclic AMP-dependent transcription factor ATF-2 [K04450]
- GNAS (110145034): guanine nucleotide-binding protein G(s) subunit alpha [K04632]
- 110145035: guanine nucleotide-binding protein G(s) subunit alpha [K04632]
- RPS6KB2 (110133656): ribosomal protein S6 kinase beta [K04688; EC 2.7.11.1]
- RPS6KB1 (110147287): ribosomal protein S6 kinase beta [K04688; EC 2.7.11.1]
- ACTB (110125611): actin beta/gamma 1 [K05692]
- ACTG1 (110145934): actin beta/gamma 1 [K05692]
- CREB1 (110150808): cyclic AMP-responsive element-binding protein 1 [K05870]
- LIPE (110123341): hormone-sensitive lipase [K07188; EC 3.1.1.79]
- PRKAA1 (110128724): 5'-AMP-activated protein kinase, catalytic alpha subunit [K07198; EC 2.7.11.31]
- PRKAA2 (110144424): 5'-AMP-activated protein kinase, catalytic alpha subunit [K07198; EC 2.7.11.31]
- PRKAB1 (110140572): 5'-AMP-activated protein kinase, regulatory beta subunit [K07199]
- PRKAB2 (110147510): 5'-AMP-activated protein kinase, regulatory beta subunit [K07199]
- PRKAG2 (110124531): 5'-AMP-activated protein kinase, regulatory gamma subunit [K07200]
- PRKAG1 (110133171): 5'-AMP-activated protein kinase, regulatory gamma subunit [K07200]
- PRKAG3 (110144750): 5'-AMP-activated protein kinase, regulatory gamma subunit [K07200]
- PPARGC1A (110150379): alpha peroxisome proliferator-activated receptor gamma coactivator 1-alpha [K07202]
- MTOR (110136357): serine/threonine-protein kinase mTOR [K07203; EC 2.7.11.1]
- RPTOR (110126205): regulatory associated protein of mTOR [K07204]
- TSC1 (110148786): tuberous sclerosis 1 [K07206]
- TSC2 (110132893): tuberous sclerosis 2 [K07207]
- RHEB (110124541): Ras homolog enriched in brain [K07208]
- KRAS (110147304): GTPase KRas [K07827]
- NRAS (110126290): GTPase NRas [K07828]
- ADCY1 (110151950): adenylate cyclase 1 [K08041; EC 4.6.1.1]
- ADCY2 (110132453): adenylate cyclase 2 [K08042; EC 4.6.1.1]
- ADCY3 (110122844): adenylate cyclase 3 [K08043; EC 4.6.1.1]
- ADCY4 (110129558): adenylate cyclase 4 [K08044; EC 4.6.1.1]
- ADCY5 (110142129): adenylate cyclase 5 [K08045; EC 4.6.1.1]
- ADCY6 (110133181): adenylate cyclase 6 [K08046; EC 4.6.1.1]
- ADCY7 (110150599): adenylate cyclase 7 [K08047; EC 4.6.1.1]
- ADCY8 (110125904): adenylate cyclase 8 [K08048; EC 4.6.1.1]
- ADCY9 (110151852): adenylate cyclase 9 [K08049; EC 4.6.1.1]
- MLST8 (110147227): target of rapamycin complex subunit LST8 [K08266]
- PPARG (110124204): peroxisome proliferator-activated receptor gamma [K08530]
- CPT1A (110131425): carnitine O-palmitoyltransferase 1, liver isoform [K08765; EC 2.3.1.21]
- CPT2 (110123479): carnitine O-palmitoyltransferase 2 [K08766; EC 2.3.1.21]
- PLIN1 (110147692): perilipin-1 [K08768]
- UCP1 (110135869): solute carrier family 25 (mitochondrial uncoupling protein), member 7 [K08769]
- NDUFAF3 (110152203): NADH dehydrogenase [ubiquinone] 1 alpha subcomplex assembly factor 3 [K09008]
- CREB5 (110136668): cyclic AMP-responsive element-binding protein 5 [K09047]
- CREB3L1 (110122636): cyclic AMP-responsive element-binding protein 3 [K09048]
- CREB3 (110129214): cyclic AMP-responsive element-binding protein 3 [K09048]
- CREB3L4 (110135673): cyclic AMP-responsive element-binding protein 3 [K09048]
- CREB3L3 (110138342): cyclic AMP-responsive element-binding protein 3 [K09048]
- CREB3L2 (110148716): cyclic AMP-responsive element-binding protein 3 [K09048]
- 110122494: actin-like protein 6A [K11340]
- ACTL6A (110128416): actin-like protein 6A [K11340]
- NDUFB11 (110139060): NADH dehydrogenase (ubiquinone) 1 beta subcomplex subunit 11 [K11351]
- NDUFA12 (110127604): NADH dehydrogenase (ubiquinone) 1 alpha subcomplex subunit 12 [K11352]
- NDUFA13 (110131693): NADH dehydrogenase (ubiquinone) 1 alpha subcomplex subunit 13 [K11353]
- SIRT6 (110138339): NAD-dependent protein deacetylase sirtuin 6 [K11416; EC 2.3.1.286]
- KDM1A (110125495): [histone H3]-N6,N6-dimethyl-L-lysine4 FAD-dependent demethylase [K11450; EC 1.14.99.66]
- SMARCA2 (110123769): SWI/SNF-related matrix-associated actin-dependent regulator of chromatin subfamily A member 2/4 [K11647; EC 5.6.2.-]
- SMARCA4 (110142944): SWI/SNF-related matrix-associated actin-dependent regulator of chromatin subfamily A member 2/4 [K11647; EC 5.6.2.-]
- SMARCB1 (110146506): SWI/SNF-related matrix-associated actin-dependent regulator of chromatin subfamily B member 1 [K11648]
- SMARCC2 (110131463): SWI/SNF-related matrix-associated actin-dependent regulator of chromatin subfamily C [K11649]
- SMARCC1 (110152243): SWI/SNF-related matrix-associated actin-dependent regulator of chromatin subfamily C [K11649]
- SMARCD3 (110124557): SWI/SNF-related matrix-associated actin-dependent regulator of chromatin subfamily D [K11650]
- SMARCD2 (110125878): SWI/SNF-related matrix-associated actin-dependent regulator of chromatin subfamily D [K11650]
- SMARCD1 (110146993): SWI/SNF-related matrix-associated actin-dependent regulator of chromatin subfamily D [K11650]
- 139035250: SWI/SNF-related matrix-associated actin-dependent regulator of chromatin subfamily D [K11650]
- SMARCE1 (110143505): SWI/SNF-related matrix-associated actin-dependent regulator of chromatin subfamily E member 1 [K11651]
- ACTL6B (110126296): actin-like protein 6B [K11652]
- ARID1A (110147597): AT-rich interactive domain-containing protein 1 [K11653]
- ARID1B (110149870): AT-rich interactive domain-containing protein 1 [K11653]
- NPR1 (110135662): atrial natriuretic peptide receptor 1 [K12323; EC 4.6.1.2]
- NPPA (110142780): natriuretic peptide A [K12334]
- NPPB (110142860): natriuretic peptide B [K12335]
- FRS2 (110143054): fibroblast growth factor receptor substrate 2 [K12461]
- SLC25A20 (110152301): solute carrier family 25 (mitochondrial carnitine/acylcarnitine transporter), member 20 [K15109]
- KDM3A (110134791): [histone H3]-dimethyl-L-lysine9 demethylase [K15601; EC 1.14.11.65]
- KDM3B (110147102): [histone H3]-dimethyl-L-lysine9 demethylase [K15601; EC 1.14.11.65]
- AKT1S1 (110133150): proline-rich AKT1 substrate 1 [K16184]
- 110139263: bone morphogenetic protein 8 [K16622]
- PNPLA2 (110149637): patatin-like phospholipase domain-containing protein 2 [K16816; EC 3.1.1.3]
- COX18 (110132160): mitochondrial inner membrane protein COX18 [K17797]
- NDUFAF1 (110127369): NADH dehydrogenase [ubiquinone] 1 alpha subcomplex assembly factor 1 [K18159]
- NDUFAF2 (139038270): NADH dehydrogenase [ubiquinone] 1 alpha subcomplex assembly factor 2 [K18160]
- NDUFAF4 (110143808): NADH dehydrogenase [ubiquinone] 1 alpha subcomplex assembly factor 4 [K18161]
- NDUFAF5 (110147343): NADH dehydrogenase [ubiquinone] 1 alpha subcomplex assembly factor 5 [K18162; EC 2.1.1.-]
- NDUFAF6 (110130267): NADH dehydrogenase [ubiquinone] 1 alpha subcomplex assembly factor 6 [K18163]
- NDUFAF7 (110135137): NADH dehydrogenase [ubiquinone] 1 alpha subcomplex assembly factor 7 [K18164]
- COA1 (110135708): cytochrome c oxidase assembly factor 1 [K18173]
- COA3 (110133833): cytochrome c oxidase assembly factor 3, animal type [K18175]
- COA4 (110143195): cytochrome c oxidase assembly factor 4 [K18177]
- COA5 (110144101): cytochrome c oxidase assembly factor 5 [K18178]
- COA6 (110132658): cytochrome c oxidase assembly factor 6 [K18179]
- COA7 (110123484): cytochrome c oxidase assembly factor 7 [K18180]
- 110125581: cytochrome c oxidase assembly protein subunit 16 [K18182]
- COX16 (110130477): cytochrome c oxidase assembly protein subunit 16 [K18182]
- COX19 (110130386): cytochrome c oxidase assembly protein subunit 19 [K18183]
- COX20 (110151839): cytochrome c oxidase assembly protein subunit 20 [K18184]
- CPT1B (110125040): carnitine O-palmitoyltransferase 1, muscle isoform [K19523; EC 2.3.1.21]
- CPT1C (110132319): carnitine O-palmitoyltransferase 1, brain isoform [K19524; EC 2.3.1.21]
- DPF1 (110129946): zinc finger protein neuro-d4/cer-d4 [K22198]
- DPF3 (110150415): zinc finger protein neuro-d4/cer-d4 [K22198]
- KLB (110128270): beta-klotho [K22404]
- PRDM16 (110125357): [histone H3]-lysine9 N-methyltransferase [K22410; EC 2.1.1.367]
- ZNF516 (110131910): zinc finger protein 516 [K22411]
- FGF21 (110134099): fibroblast growth factor 21 [K22429]
- NDUFAF8 (110126203): NADH dehydrogenase [ubiquinone] 1 alpha subcomplex assembly factor 8 [K24726]

Name of this pathway: Thermogenesis - Odocoileus virginianus (white-tailed deer)
KEGG pathway ovr04714
Class: Organismal Systems > Environmental adaptation

Thermogenesis is essential for warm-blooded animals, ensuring normal cellular and physiological function under conditions of environmental challenge. Thermogenesis in brown and beige adipose tissue is mainly controlled by norepinephrine, which is released from sympathetic nervous system in response to cold or dietary stimuli. The mitochondrial uncoupling protein 1 (UCP1) is responsible for the process whereby chemical energy is converted into heat in these adipocytes. Activation of these adipocytes leads to an increase in calorie consumption and is expected to improve overweight conditions, providing a potential strategy for treating obesity and its related metabolic disorders.
